A KEGG organism pathway
Organism: Fictibacillus phosphorivorans (Prokaryotes > Bacteria > Bacilli > Fictibacillus)
Genes are placed on KEGG's reference pathway by orthology. The organism may not use every step.

## Reactions
- L-Methionine => S-Adenosyl-L-methionine. Orthophosphate + Diphosphate + S-Adenosyl-L-methionine <=> ATP + L-Methionine + H2O (R00177, EC 2.5.1.6). Catalysed by S-adenosylmethionine synthetase: ABE65_016045.
- cis-beta-D-Glucosyl-2-hydroxycinnamate => cis-2-Hydroxycinnamate. cis-beta-D-Glucosyl-2-hydroxycinnamate + H2O <=> cis-2-Hydroxycinnamate + D-Glucose (R04998, EC 3.2.1.21). Catalysed by beta-glucosidase: ABE65_018450; beta-glucosidase: ABE65_001745.
- 3-Dehydroshikimate => 3,5-Dehydroshikimate. 3-Dehydroshikimate + NADP+ <=> 3,5-Dehydroshikimate + NADPH + H+ (R12885, EC 1.1.1.25). Catalysed by shikimate dehydrogenase: ABE65_014560.

This pathway is Biosynthesis of various plant secondary metabolites - Fictibacillus phosphorivorans.
KEGG pathway fpn00999
Class: Metabolism > Biosynthesis of other secondary metabolites
